NADH dehydrogenase in Thermoactinomyces vulgaris 2H

Genome GCF_005886755.1 (Bacilli); 11 of 15 orthologous groups present.

- NuoB, NADH:ubiquinone oxidoreductase 20 kD subunit (chain B) or related Fe-S oxidoreductase (COG0377; EC 7.1.1.2): FA954_RS01840 (WP_037996642.1, 172 aa)
  a ubiquinone + NADH + 5 H(+)(in) = a ubiquinol + NAD(+) + 4 H(+)(out)
- NuoD, NADH:ubiquinone oxidoreductase 49 kD subunit (chain D) (COG0649; EC 7.1.1.2): FA954_RS01850 (WP_037996645.1, 366 aa)
  a ubiquinone + NADH + 5 H(+)(in) = a ubiquinol + NAD(+) + 4 H(+)(out)
- NuoK, NADH:ubiquinone oxidoreductase subunit 11 or 4L (chain K) (COG0713; EC 7.1.1.2): FA954_RS01870 (WP_037996651.1, 101 aa)
  a ubiquinone + NADH + 5 H(+)(in) = a ubiquinol + NAD(+) + 4 H(+)(out)
- NuoA, NADH:ubiquinone oxidoreductase subunit 3 (chain A) (COG0838; EC 7.1.1.2): FA954_RS01835 (WP_037996639.1, 123 aa)
  a ubiquinone + NADH + 5 H(+)(in) = a ubiquinol + NAD(+) + 4 H(+)(out)
- NuoJ, NADH:ubiquinone oxidoreductase subunit 6 (chain J) (COG0839; EC 7.1.1.2): FA954_RS01865 (WP_037996647.1, 167 aa)
  a ubiquinone + NADH + 5 H(+)(in) = a ubiquinol + NAD(+) + 4 H(+)(out)
- NuoC, NADH:ubiquinone oxidoreductase 27 kD subunit (chain C) (COG0852; EC 7.1.1.2): FA954_RS01845 (WP_231564628.1, 233 aa)
  a ubiquinone + NADH + 5 H(+)(in) = a ubiquinol + NAD(+) + 4 H(+)(out)
- NuoH, NADH:ubiquinone oxidoreductase subunit 1 (chain H) (COG1005; EC 7.1.1.2): FA954_RS01855 (WP_049720705.1, 324 aa)
  a ubiquinone + NADH + 5 H(+)(in) = a ubiquinol + NAD(+) + 4 H(+)(out)
- NuoN, NADH:ubiquinone oxidoreductase subunit 2 (chain N) (COG1007; EC 7.1.1.2): FA954_RS01885 (WP_037996657.1, 502 aa)
  a ubiquinone + NADH + 5 H(+)(in) = a ubiquinol + NAD(+) + 4 H(+)(out)
- NuoM, NADH:ubiquinone oxidoreductase subunit 4 (chain M) (COG1008; EC 7.1.1.2): FA954_RS01880 (WP_121874272.1, 506 aa)
  a ubiquinone + NADH + 5 H(+)(in) = a ubiquinol + NAD(+) + 4 H(+)(out)
- NuoL, Membrane H+-translocase/NADH:ubiquinone oxidoreductase subunit 5 (chain L)/Multisubunit Na+/H+ antiporter, MnhA subunit (COG1009; EC 7.1.1.2): FA954_RS01875 (WP_037996654.1, 618 aa)
  a ubiquinone + NADH + 5 H(+)(in) = a ubiquinol + NAD(+) + 4 H(+)(out)
- NuoI, Formate hydrogenlyase subunit 6/NADH:ubiquinone oxidoreductase 23 kD subunit (chain I) (COG1143; EC 7.1.1.2): FA954_RS01860 (WP_037996710.1, 147 aa)
  a ubiquinone + NADH + 5 H(+)(in) = a ubiquinol + NAD(+) + 4 H(+)(out)
Not found in this genome: NuoG (COG1034), NuoF (COG1894), NuoE (COG1905), NDUFA12 (COG3761)
